Pyridoxal 5'-phosphate salvage in Flexibacter flexilis DSM 6793

Class: Cofactor metabolism. Proteins placed by automatic annotation (unreviewed entries).

Sub-pathway: pyridoxal 5'-phosphate from pyridoxine 5'-phosphate
Step 1 of 1: pyridoxal 5'-phosphate synthase (EC 1.4.3.5). Genes: pdxH (SAMN05421780_101355, A0A1I1DN66)
  pyridoxine 5'-phosphate + O2 = pyridoxal 5'-phosphate + H2O2 [RHEA:15149]
  pyridoxamine 5'-phosphate + O2 + H2O = pyridoxal 5'-phosphate + H2O2 + NH4(+) [RHEA:15817]
